EMBL GEMs Aeromicrobium erythreum AR18: Amino Acid Metabolism
Organism: Aeromicrobium erythreum AR18
4 reactions and 6 genes.
The model file names no subsystems; reactions are grouped by the subsystem or pathway that their identifiers have in BiGG, VMH, KEGG or MetaCyc, so a group may be only a fragment of its pathway.

1. L-alanine dehydrogenase (ALAD_L), EC 1.4.1.1
   L-Alanine + H2O + NAD+ -> H+ + NADH + Ammonium + Pyruvate  (cytosol)
   Genes: WP_067854656.1

2. Pyridoxal-5-phosphate synthase (PLPS)
   Glyceraldehyde 3-phosphate + L-Glutamine + Alpha-D-Ribose 5-phosphate -> L-Glutamate + H+ + 3 H2O + Phosphate + Pyridoxal 5'-phosphate  (cytosol)
   Genes: WP_067857936.1 and WP_067857939.1

3. Ornithine transacetylase (ORNTAC), EC 2.3.1.35
   N2-Acetyl-L-ornithine + L-Glutamate <-> N-Acetyl-L-glutamate + Ornithine  (cytosol)
   Genes: WP_067854987.1 or WP_067857214.1

4. PUTA3, EC 1.2.1.88
   L-Glutamate 5-semialdehyde + H2O + NAD+ -> L-Glutamate + 2 H+ + NADH  (cytosol)
   Genes: WP_083516353.1

Genes: WP_067854656.1, WP_067854987.1, WP_067857214.1, WP_067857936.1, WP_067857939.1, WP_083516353.1